# Starch and sucrose metabolism - Luteibacter aegosomatissinici
KEGG pathway laeo00500
Organism: Luteibacter aegosomatissinici (Prokaryotes > Bacteria > other Gammaproteobacteria > Luteibacter)
Genes are placed on KEGG's reference pathway by orthology. The organism may not use every step.
Only part of this genome's gene assignments is listed here.
Class: Metabolism > Carbohydrate metabolism

[Trehalose biosynthesis, D-glucose-1P => trehalose (module M00565, partly present)]
1) D-Glucose 1-phosphate => ADP-glucose. Reaction R00948.
2) ADP-glucose => Amylose. Reaction R02421.
3) Amylose <=> Starch (R02110, EC 2.4.1.18). Catalysed by 1,4-alpha-glucan branching enzyme: glgB (L2Y97_08675).
4) Starch => Maltodextrin. Starch + n H2O <=> (n+1) Maltodextrin (R11261, EC 3.2.1.68). Catalysed by isoamylase: glgX (L2Y97_08680).
5) Maltodextrin <=> 1-alpha-D-[(1->4)-alpha-D-Glucosyl](n-1)-alpha-D-glucopyranoside (R01824, EC 5.4.99.15). Catalysed by (1->4)-alpha-D-glucan 1-alpha-D-glucosylmutase: treY (L2Y97_08695).
6) 1-alpha-D-[(1->4)-alpha-D-Glucosyl](n-1)-alpha-D-glucopyranoside => alpha,alpha-Trehalose. 1-alpha-D-[(1->4)-alpha-D-Glucosyl](n-1)-alpha-D-glucopyranoside + H2O <=> alpha,alpha-Trehalose + Maltodextrin (R11256, EC 3.2.1.141). Catalysed by maltooligosyltrehalose trehalohydrolase: treZ (L2Y97_08685).

[Further reactions]
Starch => D-Glucose 1-phosphate. Starch + Orthophosphate <=> Amylose + D-Glucose 1-phosphate (R02111, EC 2.4.1.1). Catalysed by 4-alpha-glucanotransferase: malQ (L2Y97_08690).
D-Glucose 1-phosphate <=> D-Glucose 6-phosphate (R08639, EC 5.4.2.2). Catalysed by phosphoglucomutase: pgm (L2Y97_11170).
D-Glucose => D-Glucose 6-phosphate. ATP + D-Glucose <=> ADP + D-Glucose 6-phosphate (R00299, EC 2.7.1.2). Catalysed by glucokinase: glk (L2Y97_21690).
D-Glucose 6-phosphate <=> D-Fructose 6-phosphate (R00771, EC 5.3.1.9). Catalysed by glucose-6-phosphate isomerase: pgi (L2Y97_14985).
UDP-glucose + D-Glucose 6-phosphate => alpha,alpha'-Trehalose 6-phosphate. UDP-glucose + alpha-D-Glucose 6-phosphate <=> UDP + alpha,alpha'-Trehalose 6-phosphate (R02737, EC 2.4.1.15). Catalysed by trehalose 6-phosphate synthase: otsA (L2Y97_18145).
alpha,alpha'-Trehalose 6-phosphate => alpha,alpha-Trehalose. alpha,alpha'-Trehalose 6-phosphate + H2O <=> alpha,alpha-Trehalose + Orthophosphate (R02778, EC 3.1.3.12). Catalysed by trehalose 6-phosphate phosphatase: otsB (L2Y97_18140).
Cellobiose => D-Glucose. Cellobiose + H2O <=> 2 D-Glucose (R00306, EC 3.2.1.21). Catalysed by beta-glucosidase: L2Y97_10940, L2Y97_21670.
6-Phospho-beta-D-glucosyl-(1,4)-D-glucose => D-Glucose 6-phosphate + D-Glucose. 6-Phospho-beta-D-glucosyl-(1,4)-D-glucose + H2O <=> D-Glucose + D-Glucose 6-phosphate (R00839, EC 3.2.1.86). Catalysed by 6-phospho-beta-glucosidase: L2Y97_11640.
Cellodextrin => Cellobiose + D-Glucose. Cellodextrin + (n-2) H2O <=> (n-2) D-Glucose + Cellobiose (R02887, EC 3.2.1.21). Catalysed by beta-glucosidase: L2Y97_10940, L2Y97_21670.
Starch <=> Dextrin + Maltose (R02112, EC 3.2.1.1). Catalysed by maltose alpha-D-glucosyltransferase / alpha-amylase: treS (L2Y97_08670).
Maltose <=> alpha,alpha-Trehalose (R01557, EC 5.4.99.16). Catalysed by maltose alpha-D-glucosyltransferase / alpha-amylase: treS.
Maltose => D-Glucose + Amylose. Amylose + n D-Glucose <=> n Maltose (R05196, EC 2.4.1.25). Catalysed by 4-alpha-glucanotransferase: malQ.
Maltodextrin => Maltose. Maltodextrin + H2O <=> Maltose (R11262, EC 3.2.1.1). Catalysed by maltose alpha-D-glucosyltransferase / alpha-amylase: treS.
beta-D-Glucoside => D-Glucose. beta-D-Glucoside + H2O <=> D-Glucose + ROH (R03527, EC 3.2.1.21). Catalysed by beta-glucosidase: L2Y97_10940, L2Y97_21670.
